Heme O biosynthesis in Rhodopirellula europaea 6C

Class: Porphyrin-containing compound metabolism. Proteins placed by automatic annotation (unreviewed entries).

Sub-pathway: heme O from protoheme
Step 1 of 1: heme o synthase (EC 2.5.1.141). Genes: ctaB (RE6C_02420, M2AVP5)
  heme b + (2E,6E)-farnesyl diphosphate + H2O = Fe(II)-heme o + diphosphate [RHEA:28070]
